One subsystem of EMBL GEMs Jeotgalicoccus psychrophilus DSM 19085, a genome-scale metabolic model of Jeotgalicoccus psychrophilus DSM 19085: 40 reactions and 24 genes.
The model file names no subsystems; reactions are grouped by the subsystem or pathway that their identifiers have in BiGG, VMH, KEGG or MetaCyc, so a group may be only a fragment of its pathway.

reaction | equation | compartment | EC | gene rule | PMID
Acetoacetate transport via proton symport | Acetoacetate [extracellular space] + H+ [extracellular space] ⇌ Acetoacetate [cytosol] + H+ [cytosol] | several | - | - | -
Acetaldehyde reversible transport | Acetaldehyde [extracellular space] ⇌ Acetaldehyde [cytosol] | several | - | none (spontaneous) | -
L alanine reversible transport via proton symport | L-Alanine [extracellular space] + H+ [extracellular space] ⇌ L-Alanine [cytosol] + H+ [cytosol] | several | - | WP_026859765.1 or WP_035785707.1 | -
L arganine reversible transport via proton symport | L-Arginine [extracellular space] + H+ [extracellular space] → L-Arginine [cytosol] + H+ [cytosol] | several | - | WP_026859474.1 | -
ARGtiDF | L-Arginine [extracellular space] ⇌ L-Arginine [cytosol] | several | - | WP_035785612.1 | -
Aspartate transport via proton symport (2 H) | L-Aspartate [extracellular space] + 2 H+ [extracellular space] → L-Aspartate [cytosol] + 2 H+ [cytosol] | several | - | WP_026858603.1 | -
Butyrate transport via proton symport, reversible | Butyrate (n-C4:0) [extracellular space] + H+ [extracellular space] ⇌ Butyrate (n-C4:0) [cytosol] + H+ [cytosol] | several | - | - | -
Benzoate transport (diffusion) | Benzoate [extracellular space] ⇌ Benzoate [cytosol] | several | - | none (spontaneous) | -
Lysine/Cadaverine antiporter | 1,5-Diaminopentane [cytosol] + H+ [extracellular space] + L-Lysine [extracellular space] → H+ [cytosol] + L-Lysine [cytosol] + 1,5-Diaminopentane [extracellular space] | several | - | - | -
LYStiDF | L-Lysine [extracellular space] ⇌ L-Lysine [cytosol] | several | - | WP_035785612.1 | -
CO2 transporter via diffusion | CO2 [extracellular space] ⇌ CO2 [cytosol] | several | - | none (spontaneous) | -
Cytidine transport in via sodium symport | Cytidine [extracellular space] + Sodium [extracellular space] → Cytidine [cytosol] + Sodium [cytosol] | several | - | WP_026860117.1 | -
Deoxyadenosine transport in via proton symport | Deoxyadenosine [extracellular space] + H+ [extracellular space] → Deoxyadenosine [cytosol] + H+ [cytosol] | several | - | WP_026860117.1 | -
Deoxycytidine transport in via proton symport | Deoxycytidine [extracellular space] + H+ [extracellular space] → Deoxycytidine [cytosol] + H+ [cytosol] | several | - | WP_026860117.1 | -
Deoxyribose transport via ABC system | ATP [cytosol] + H2O [cytosol] + Deoxyribose [extracellular space] → ADP [cytosol] + H+ [cytosol] + Phosphate [cytosol] + Deoxyribose [cytosol] | several | - | - | -
Deoxyuridine transport in via proton symport | Deoxyuridine [extracellular space] + H+ [extracellular space] → Deoxyuridine [cytosol] + H+ [cytosol] | several | - | WP_026860117.1 | -
Ethanolamine transport via diffusion  extracellular | Ethanolamine [extracellular space] ⇌ Ethanolamine [cytosol] | several | - | - | -
Fumarate transport via proton symport (2 H) | Fumarate [extracellular space] + 2 H+ [extracellular space] → Fumarate [cytosol] + 2 H+ [cytosol] | several | - | WP_026858603.1 | -
Guanine reversible transport via proton symport | Guanine [extracellular space] + H+ [extracellular space] → Guanine [cytosol] + H+ [cytosol] | several | - | WP_026859111.1 | -
H2O transport via diffusion | H2O [extracellular space] ⇌ H2O [cytosol] | several | - | none (spontaneous) | -
H2St | Hydrogen sulfide [extracellular space] ⇌ Hydrogen sulfide [cytosol] | several | - | none (spontaneous) | -
Hypoxanthine reversible transport via proton symport | H+ [extracellular space] + Hypoxanthine [extracellular space] → H+ [cytosol] + Hypoxanthine [cytosol] | several | - | WP_026859111.1 | -
Potassium reversible transport  via proton symport | H+ [extracellular space] + Potassium [extracellular space] → H+ [cytosol] + Potassium [cytosol] | several | - | WP_026858528.1 or (WP_026858528.1 and WP_026860046.1) | -
Malate transport via proton symport (2 H) | 2 H+ [extracellular space] + L-Malate [extracellular space] → 2 H+ [cytosol] + L-Malate [cytosol] | several | - | WP_026858603.1 | -
Sodium proton antiporter  HNA is 11 | Sodium [cytosol] + H+ [extracellular space] → H+ [cytosol] + Sodium [extracellular space] | several | - | WP_026859502.1 or WP_026859871.1 or WP_026859976.1 or WP_026859977.1 or WP_026859978.1 or WP_026859980.1 or WP_026859982.1 or WP_051239076.1 or WP_084135753.1 | -
Sodium proton antiporter (H:NA is 1.5) | 2 Sodium [cytosol] + 3 H+ [extracellular space] → 3 H+ [cytosol] + 2 Sodium [extracellular space] | several | - | WP_026859129.1 | -
Ammonia reversible transport | Ammonium [extracellular space] ⇌ Ammonium [cytosol] | several | - | none (spontaneous) | -
NO transport (diffusion) | Nitric oxide [extracellular space] ⇌ Nitric oxide [cytosol] | several | - | - | -
O2 transport  diffusion | O2 [extracellular space] ⇌ O2 [cytosol] | several | - | none (spontaneous) | -
Ornithine transport via diffusion | Ornithine [extracellular space] ⇌ Ornithine [cytosol] | several | - | WP_035785612.1 | -
L proline reversible transport via proton symport | H+ [extracellular space] + L-Proline [extracellular space] ⇌ H+ [cytosol] + L-Proline [cytosol] | several | - | WP_026858323.1 | -
Na+/Proline-L symporter | Sodium [extracellular space] + L-Proline [extracellular space] → Sodium [cytosol] + L-Proline [cytosol] | several | - | WP_026858889.1 or WP_026859140.1 | -
Pyridoxine transport via diffusion | Pyridoxine [extracellular space] ⇌ Pyridoxine [cytosol] | several | - | - | -
Spermidine transport out via proton antiport | Spermidine [cytosol] + H+ [extracellular space] → H+ [cytosol] + Spermidine [extracellular space] | several | - | WP_026859481.1 | -
Thymidine transport in via sodium symport | Sodium [extracellular space] + Thymidine [extracellular space] → Sodium [cytosol] + Thymidine [cytosol] | several | - | WP_026860117.1 | -
Thiamine transport in via proton symport | H+ [extracellular space] + Thiamin [extracellular space] → H+ [cytosol] + Thiamin [cytosol] | several | - | - | -
Uridine transport in via proton symport | H+ [extracellular space] + Uridine [extracellular space] → H+ [cytosol] + Uridine [cytosol] | several | - | WP_026860117.1 | -
Uridine transport in via sodium symport | Sodium [extracellular space] + Uridine [extracellular space] → Sodium [cytosol] + Uridine [cytosol] | several | - | WP_026860117.1 | -
Citrate transport via succinate antiport | Succinate [cytosol] + Citrate [extracellular space] → Citrate [cytosol] + Succinate [extracellular space] | several | - | WP_035785302.1 | -
Succinate transport via proton symport (2 H) | 2 H+ [extracellular space] + Succinate [extracellular space] → 2 H+ [cytosol] + Succinate [cytosol] | several | - | WP_026858603.1 | -

Genes: WP_026859765.1, WP_035785707.1, WP_026859474.1, WP_035785612.1, WP_026858603.1, WP_035785302.1, WP_026860117.1, WP_026859111.1, WP_026858528.1, WP_026860046.1, WP_026859502.1, WP_026859871.1, WP_026859976.1, WP_026859977.1, WP_026859978.1, WP_026859980.1, WP_026859982.1, WP_051239076.1, WP_084135753.1, WP_026859129.1, WP_026858323.1, WP_026858889.1, WP_026859140.1, WP_026859481.1

Subsystem: Transport, extracellular